Organism: Punica granatum
Source: MapMan bin assignment (PLAZA 5.0)

Genes assigned to this bin (1):
- PGR042G2976

MapMan bin: Phytohormone action > strigolactone > biosynthesis > carotenoid cleavage dioxygenase (CCD7)
Identifier: 11.9.1.2
Parent bin: Phytohormone action > strigolactone > biosynthesis
